A KEGG organism pathway
Organism: Cryptomeria japonica (Japanese cedar) (Eukaryotes > Plants > other Seed plants > Cypress family)
Genes are placed on KEGG's reference pathway by orthology. The organism may not use every step.

Genes
- 131046022: exodeoxyribonuclease III [K01142; EC 3.1.11.2]
- 131032059: DNA-3-methyladenine glycosylase II [K01247; EC 3.2.2.21]
- 131075939: DNA polymerase epsilon subunit 1 [K02324; EC 2.7.7.7]
- 131067679: DNA polymerase epsilon subunit 2 [K02325; EC 2.7.7.7]
- 131073618: DNA polymerase epsilon subunit 3 [K02326; EC 2.7.7.7]
- 131028939: DNA polymerase delta subunit 1 [K02327; EC 2.7.7.7]
- 131048411: DNA polymerase delta subunit 2 [K02328]
- 131066095: DNA polymerase I [K02335; EC 2.7.7.7]
- 131068522: DNA polymerase delta subunit 3 [K03504]
- 131042942: DNA polymerase lambda [K03512; EC 2.7.7.7, 4.2.99.-]
- 131034106: A/G-specific adenine glycosylase [K03575; EC 3.2.2.31]
- 131067384: uracil-DNA glycosylase [K03648; EC 3.2.2.27]
- 131035091: DNA-3-methyladenine glycosylase [K03652; EC 3.2.2.21]
- 131068390: N-glycosylase/DNA lyase [K03660; EC 3.2.2.-, 4.2.99.18]
- 131077205: poly(ADP-ribose) glycohydrolase [K07759; EC 3.2.1.143]
- 131027770: bifunctional polynucleotide phosphatase/kinase [K08073; EC 3.1.3.32, 2.7.1.78]
- 131052675: formamidopyrimidine-DNA glycosylase [K10563; EC 3.2.2.23, 4.2.99.18]
- 131073776: DNA ligase 1 [K10747; EC 6.5.1.1, 6.5.1.6, 6.5.1.7]
- 131046860: replication factor C subunit 3 [K10756]
- 131070906: replication factor C subunit 3 [K10756]
- 131077356: endonuclease III [K10773; EC 3.2.2.-, 4.2.99.18]
- 131065563: single-strand selective monofunctional uracil DNA glycosylase [K10800; EC 3.2.2.-]
- 131065265: methyl-CpG-binding domain protein 4 [K10801; EC 3.2.2.-]
- 131872742: high mobility group protein B1 [K10802]
- 131069288: DNA-repair protein XRCC1 [K10803]
- 131045353: tyrosyl-DNA phosphodiesterase 1 [K10862; EC 3.1.4.-]
- 131028958: aprataxin [K10863; EC 3.6.1.70, 3.6.1.71, 3.6.1.72]
- 131067103: poly [ADP-ribose] polymerase 1 [K24070; EC 2.4.2.30]
- 131048690: poly [ADP-ribose] polymerase 2 [K28005; EC 2.4.2.30]

The pathway described above: Base excision repair - Cryptomeria japonica (Japanese cedar)
KEGG pathway cjf03410
Class: Genetic Information Processing > Replication and repair
